GDP-alpha-D-mannose biosynthesis in Phyllostomus discolor

Class: Nucleotide-sugar biosynthesis. Proteins placed by automatic annotation (unreviewed entries).

Sub-pathway: alpha-D-mannose 1-phosphate from D-fructose 6-phosphate
Step 1 of 2: mannose-6-phosphate isomerase (EC 5.3.1.8). Genes: MPI (A0A6J2L5C3)
  D-mannose 6-phosphate = D-fructose 6-phosphate [RHEA:12356]
Step 2 of 2: phosphomannomutase (EC 5.4.2.8). Genes: PMM2 (A0A6J2MHK0), PMM1 (A0A6J2NE25)
  alpha-D-mannose 1-phosphate = D-mannose 6-phosphate [RHEA:11140]

Sub-pathway: GDP-alpha-D-mannose from alpha-D-mannose 1-phosphate (GTP route)
Step 1 of 1: mannose-1-phosphate guanylyltransferase (EC 2.7.7.13). Genes: GMPPB (A0A6J2M6M5)
  alpha-D-mannose 1-phosphate + GTP + H(+) = GDP-alpha-D-mannose + diphosphate [RHEA:15229]
